L-serine biosynthesis in Gloeobacter kilaueensis JS1

Class: Amino-acid biosynthesis. Proteins placed by automatic annotation (unreviewed entries).

Sub-pathway: L-serine from 3-phospho-D-glycerate
Step 1 of 3: phosphoglycerate dehydrogenase (EC 1.1.1.95); 2-oxoglutarate reductase (EC 1.1.1.399). Genes: serA (GKIL_0932, U5QE75)
  (2R)-3-phosphoglycerate + NAD(+) = 3-phosphooxypyruvate + NADH + H(+) [RHEA:12641]
  (R)-2-hydroxyglutarate + NAD(+) = 2-oxoglutarate + NADH + H(+) [RHEA:49612]
